Solute transport > carrier-mediated transport > APC superfamily > aromatic amino acid transporter (HAAAP)
Lactuca sativa, MapMan bin assignment (PLAZA 5.0)

Identifier: 24.2.3.8
Parent bin: Solute transport > carrier-mediated transport > APC superfamily

Genes assigned to this bin (2):
- Lsat_1_v5_gn_2_114281
- Lsat_1_v5_gn_5_64961
